DUMP biosynthesis in Gaiella occulta

Class: Pyrimidine metabolism. Proteins placed by automatic annotation (unreviewed entries).

Sub-pathway: dUMP from dCTP
Step 1 of 1: dCTP deaminase (dUMP-forming) (EC 3.5.4.30). Genes: dcd (Gocc_0026, A0A7M2YZT0)
  dCTP + 2 H2O = dUMP + NH4(+) + diphosphate [RHEA:19205]

Sub-pathway: dUMP from dCTP (dUTP route)
Step 2 of 2: dUTP diphosphatase (EC 3.6.1.23). Genes: dut (Gocc_0938, A0A7M2YYI1)
  dUTP + H2O = dUMP + diphosphate + H(+) [RHEA:10248]
